# Amino acid metabolism > biosynthesis > aspartate family > aspartate-derived amino acids > threonine > threonine synthase

Organism: Glycine max
Source: MapMan bin assignment (PLAZA 5.0)

Genes assigned to this bin (3):
- LOC100788585 (threonine synthase 1, chloroplastic)
- LOC100805303 (threonine synthase, chloroplastic)
- LOC100813292 (threonine synthase, chloroplastic)

Identifier: 4.1.2.2.7.1
Parent bin: Amino acid metabolism > biosynthesis > aspartate family > aspartate-derived amino acids > threonine
